Organism: Fermentimonas caenicola, genome GCA_000953535.1 (Bacteroidota); 8 of 9 orthologous groups of one pathway present.

- FolE, GTP cyclohydrolase I (COG0302; EC 3.5.4.16): ING2E5B_0749 (CEA15516.1, 192 aa)
  GTP + H2O = 7,8-dihydroneopterin 3'-triphosphate + formate + H(+)
- NIF3, GTP cyclohydrolase II (COG0327; EC 3.5.4.16): ING2E5B_0713 (CEA15480.1, 364 aa)
  GTP + H2O = 7,8-dihydroneopterin 3'-triphosphate + formate + H(+)
- PhoA, Alkaline phosphatase (COG1785; EC 3.1.3.1): ING2E5B_0670 (CEA15437.1, 379 aa), ING2E5B_1146 (CEA15898.1, 363 aa), ING2E5B_2103 (CEA16831.1, 553 aa)
  a phosphate monoester + H2O = an alcohol + phosphate
- FolB, Dihydroneopterin aldolase (COG1539; EC 4.1.2.25): ING2E5B_0131 (CEA14849.1, 108 aa)
  7,8-dihydroneopterin = 6-hydroxymethyl-7,8-dihydropterin + glycolaldehyde
- FolK, 7,8-dihydro-6-hydroxymethylpterin-pyrophosphokinase (COG0801; EC 2.7.6.3): ING2E5B_0829 (CEA15593.1, 152 aa), ING2E5B_1004 (CEA15757.1, 166 aa)
  6-hydroxymethyl-7,8-dihydropterin + ATP = (7,8-dihydropterin-6-yl)methyl diphosphate + AMP + H(+)
- FolP, Dihydropteroate synthase (COG0294; EC 2.5.1.15): ING2E5B_2436 (CEA17161.1, 280 aa)
  (7,8-dihydropterin-6-yl)methyl diphosphate + 4-aminobenzoate = 7,8-dihydropteroate + diphosphate
- FolC, Folylpolyglutamate synthase/Dihydrofolate synthase (COG0285; EC 6.3.2.12;EC 6.3.2.17): ING2E5B_1215 (CEA15965.1, 428 aa)
  7,8-dihydropteroate + L-glutamate + ATP = 7,8-dihydrofolate + ADP + phosphate + H(+); (6S)-5,6,7,8-tetrahydrofolyl-(gamma-L-Glu)(n) + L-glutamate + ATP = (6S)-5,6,7,8-tetrahydrofolyl-(gamma-L-Glu)(n+1) + ADP + phosphate + H(+)
- FolA, Dihydrofolate reductase (COG0262; EC 1.5.1.3): ING2E5B_0412 (CEA15180.1, 126 aa), ING2E5B_1220 (CEA15970.1, 165 aa)
  (6S)-5,6,7,8-tetrahydrofolate + NADP(+) = 7,8-dihydrofolate + NADPH + H(+)
Not found in this genome: FolE2 (COG1469)

Pathway or system: Folate biosynthesis.
